Myo-inositol degradation into D-glucuronate in Elsinoe batatas

Class: Polyol metabolism. Proteins placed by automatic annotation (unreviewed entries).

Sub-pathway: D-glucuronate from myo-inositol
Step 1 of 1: inositol oxygenase (EC 1.13.99.1). Genes: KVT40_004534 (A0A8K0L3J3)
  myo-inositol + O2 = D-glucuronate + H2O + H(+) [RHEA:23696]
